Organism: Nosema bombycis CQ1. Proteins placed by automatic annotation (unreviewed entries).

Sub-pathway: phosphatidylglycerol from CDP-diacylglycerol
Step 1 of 2: CDP-diacylglycerol--glycerol-3-phosphate 1-phosphatidyltransferase (EC 2.7.8.5). Genes: PGPS1 (NBO_668g0002, R0M1M0), PGPS1 (NBO_1428g0001, R0MEL0), PGPS1 (NBO_668g0001, R0MGM9)
  a CDP-1,2-diacyl-sn-glycerol + sn-glycerol 3-phosphate = a 1,2-diacyl-sn-glycero-3-phospho-(1'-sn-glycero-3'-phosphate) + CMP + H(+) [RHEA:12593]

Pathway: phosphatidylglycerol biosynthesis (phospholipid metabolism) in Nosema bombycis CQ1.
